Organism: Moschus moschiferus. Proteins placed by automatic annotation (unreviewed entries).

Member: glutathione gamma-glutamate hydrolase (EC 3.4.19.13); gamma-glutamyltransferase (EC 2.3.2.2). Genes: ENSMMSG00000018259.1 (A0A8C6E0R8)
  glutathione + H2O = L-cysteinylglycine + L-glutamate [RHEA:28807]
  an S-substituted glutathione + H2O = an S-substituted L-cysteinylglycine + L-glutamate [RHEA:59468]
  an N-terminal (5-L-glutamyl)-[peptide] + an alpha-amino acid = 5-L-glutamyl amino acid + an N-terminal L-alpha-aminoacyl-[peptide] [RHEA:23904]
Member: glutathione gamma-glutamate hydrolase (EC 3.4.19.13); gamma-glutamyltransferase (EC 2.3.2.2). Genes: GGT7 (A0A8C6DQK4)
  an S-substituted glutathione + H2O = an S-substituted L-cysteinylglycine + L-glutamate [RHEA:59468]
  an N-terminal (5-L-glutamyl)-[peptide] + an alpha-amino acid = 5-L-glutamyl amino acid + an N-terminal L-alpha-aminoacyl-[peptide] [RHEA:23904]
  glutathione + H2O = L-cysteinylglycine + L-glutamate [RHEA:28807]
Member: glutathione gamma-glutamate hydrolase (EC 3.4.19.13); gamma-glutamyltransferase (EC 2.3.2.2); leukotriene-C4 hydrolase (EC 3.4.19.14). Genes: GGT5 (A0A8C6E4M0)
  an S-substituted glutathione + H2O = an S-substituted L-cysteinylglycine + L-glutamate [RHEA:59468]
  an N-terminal (5-L-glutamyl)-[peptide] + an alpha-amino acid = 5-L-glutamyl amino acid + an N-terminal L-alpha-aminoacyl-[peptide] [RHEA:23904]
  glutathione + H2O = L-cysteinylglycine + L-glutamate [RHEA:28807]
  leukotriene C4 + H2O = leukotriene D4 + L-glutamate [RHEA:31563]
  S-[(2E,6E,10E)-geranylgeranyl]-L-glutathione + H2O = S-[(2E,6E,10E)-geranylgeranyl]-L-cysteinylglycine + L-glutamate [RHEA:65120]

Pathway: glutathione metabolism (sulfur metabolism) in Moschus moschiferus.
